Organism: Zea mays
Source: MapMan bin assignment (MapMan store resource 537)

Ribosomal arginine N-methyltransferase (1):
- LOC103632361 (probable protein arginine N-methyltransferase 3)

MapMan bin: Protein biosynthesis > ribosome biogenesis > ribosome assembly
Identifier: 17.1.4
Parent bin: Protein biosynthesis > ribosome biogenesis
Child terms with annotated genes: Protein biosynthesis > ribosome biogenesis > ribosome assembly > ribosomal protein arginine N-methyltransferase (PRMT3) (1)
